Organism: Physcomitrium patens
Source: MapMan bin assignment (MapMan store resource 542)

Genes assigned to this bin (1):
- pp3c18_12660v3.1

MapMan bin: Photosynthesis > photophosphorylation > photosystem II > photosynthetic acclimation > non-photochemical quenching (NPQ) > qE/qZ-type quenching > regulatory protein (NPQ6)
Identifier: 1.1.1.5.3.1.7
Parent bin: Photosynthesis > photophosphorylation > photosystem II > photosynthetic acclimation > non-photochemical quenching (NPQ) > qE/qZ-type quenching
